RNA polymerase in Psychroflexus torquis ATCC 700755

Genome GCF_000153485.2 (Bacteroidota); 6 of 16 orthologous groups present.

- RpoA, DNA-directed RNA polymerase, alpha subunit/40 kD subunit (COG0202): P700755_RS04605 (WP_015023575.1, 330 aa)
- RpoB, DNA-directed RNA polymerase, beta subunit/140 kD subunit (COG0085): P700755_RS11840 (WP_015024898.1, 1270 aa)
- RpoC, DNA-directed RNA polymerase, beta' subunit/160 kD subunit (COG0086): P700755_RS11845 (WP_015024899.1, 1435 aa)
- RpoD, DNA-directed RNA polymerase, sigma subunit (sigma70/sigma32) (COG0568): P700755_RS00630 (WP_015022823.1, 287 aa), P700755_RS17465 (WP_015025936.1, 288 aa)
- RpoE, DNA-directed RNA polymerase specialized sigma subunit, sigma24 family (COG1595): P700755_RS00450 (WP_015022788.1, 181 aa), P700755_RS00545 (WP_015022805.1, 164 aa), P700755_RS00570 (WP_015022811.1, 195 aa), P700755_RS00865 (WP_015022863.1, 169 aa), P700755_RS01225 (WP_015022932.1, 187 aa), P700755_RS01800 (WP_041758573.1, 186 aa), P700755_RS03625 (WP_015023395.1, 168 aa), P700755_RS03995 (WP_015023455.1, 183 aa), P700755_RS05325 (WP_015023709.1, 167 aa), P700755_RS05965 (WP_015023831.1, 174 aa), P700755_RS06220 (WP_015023883.1, 183 aa), P700755_RS11345 (WP_015024812.1, 159 aa), P700755_RS12710 (WP_015025058.1, 157 aa), P700755_RS12960 (WP_015025106.1, 177 aa), P700755_RS14010 (WP_015025298.1, 173 aa), P700755_RS14725 (WP_015025433.1, 178 aa), P700755_RS14785 (WP_015025444.1, 179 aa)
- RpoN, DNA-directed RNA polymerase specialized sigma subunit, sigma54 homolog (COG1508): P700755_RS11250 (WP_015024793.1, 482 aa)
Not found in this genome: RpoE (COG3343), RpoEps (COG5503), RpoF (COG1460), RpoZ (COG1758), FliA (COG1191), RPB5 (COG2012), RPB7 (COG1095), RPB9 (COG1594), RPB11 (COG1761), RPC10 (COG1996)
